Protein homeostasis > protein quality control > smallHsp holdase chaperone activities > class-C-IV protein
Brassica rapa, MapMan bin assignment (PLAZA 5.0)

Identifier: 19.1.8.4
Parent bin: Protein homeostasis > protein quality control > smallHsp holdase chaperone activities

Genes assigned to this bin (1):
- BraA07t27941Z
